One subsystem of EMBL GEMs Sphingomonas phyllosphaerae FA2, a genome-scale metabolic model of Sphingomonas phyllosphaerae FA2: 3 reactions and 2 genes.
The model file names no subsystems; reactions are grouped by the subsystem or pathway that their identifiers have in BiGG, VMH, KEGG or MetaCyc, so a group may be only a fragment of its pathway.

1. Decaprenyl synthase, EC 2.5.1.91
   Farnesyl diphosphate + 7 Isopentenyl diphosphate -> 7 Diphosphate + All trans Decaprenyl diphosphate  (cytosol)
   Genes: WP_037488169.1

2. Undecaprenyl-diphosphate synthase
   Isopentenyl diphosphate + All trans Decaprenyl diphosphate -> Diphosphate + Undecaprenyl diphosphate  (cytosol)
   Genes: WP_037488169.1

3. 2C-methyl-D-erythritol 2,4 cyclodiphosphate dehydratase
   2-C-methyl-D-erythritol 2,4-cyclodiphosphate + H+ -> 1-hydroxy-2-methyl-2-(E)-butenyl 4-diphosphate + H2O  (cytosol)
   Genes: WP_028967519.1

Genes: WP_037488169.1, WP_028967519.1

Subsystem: Polyprenyl Metabolism